Ribosome biogenesis in eukaryotes - Thermatribacter velox
KEGG pathway tvx03008
Organism: Thermatribacter velox (Prokaryotes > Bacteria > Atribacterota > Thermatribacter)
Genes are placed on KEGG's reference pathway by orthology. The organism may not use every step.
Only part of this genome's gene assignments is listed here.
Class: Genetic Information Processing > Translation

[Genes]
- rnc (QBE54_06270): ribonuclease III [K03685; EC 3.1.26.3]
